Glycolysis / Gluconeogenesis - Corynebacterium afermentans subsp. lipophilum
KEGG pathway cafe00010
Organism: Corynebacterium afermentans subsp. lipophilum (Prokaryotes > Bacteria > Actinomycetota > Corynebacterium)
Genes are placed on KEGG's reference pathway by orthology. The organism may not use every step.
Class: Metabolism > Carbohydrate metabolism

Glycolysis is the process of converting glucose into pyruvate and generating small amounts of ATP (energy) and NADH (reducing power). It is a central pathway that produces important precursor metabolites: six-carbon compounds of glucose-6P and fructose-6P and three-carbon compounds of glycerone-P, glyceraldehyde-3P, glycerate-3P, phosphoenolpyruvate, and pyruvate. Acetyl-CoA, another important precursor metabolite, is produced by oxidative decarboxylation of pyruvate. When the enzyme genes of this pathway are examined in completely sequenced genomes, the reaction steps of three-carbon compounds from glycerone-P to pyruvate form a conserved core module, which is found in almost all organisms and which sometimes contains operon structures in bacterial genomes. Gluconeogenesis is a synthesis pathway of glucose from noncarbohydrate precursors. It is essentially a reversal of glycolysis with minor variations of alternative paths.

## Glycolysis (Embden-Meyerhof pathway), glucose => pyruvate (module M00001, complete in this genome)
1) alpha-D-Glucose => alpha-D-Glucose 6-phosphate. ATP + alpha-D-Glucose <=> ADP + alpha-D-Glucose 6-phosphate (R01786, EC 2.7.1.2). Catalysed by glucokinase: glkA (CAFEL_07515). Alternatively: Polyphosphate + alpha-D-Glucose <=> Polyphosphate + alpha-D-Glucose 6-phosphate (R02189, EC 2.7.1.63). Catalysed by polyphosphate glucokinase: ppgK (CAFEL_06440).
2) alpha-D-Glucose 6-phosphate <=> D-Fructose 6-phosphate (R13199, EC 5.3.1.9). Catalysed by glucose-6-phosphate isomerase: pgi (CAFEL_03235).
3) D-Fructose 6-phosphate => D-Fructose 1,6-bisphosphate. ATP + D-Fructose 6-phosphate <=> ADP + D-Fructose 1,6-bisphosphate (R00756, EC 2.7.1.11). Catalysed by ATP-dependent phosphofructokinase / diphosphate-dependent phosphofructokinase: pfkA (CAFEL_04770).
4) D-Fructose 1,6-bisphosphate <=> Glycerone phosphate + D-Glyceraldehyde 3-phosphate (R01068, EC 4.1.2.13). Catalysed by fructose-bisphosphate aldolase, class II: fba (CAFEL_09730).
5) Glycerone phosphate <=> D-Glyceraldehyde 3-phosphate. D-Glyceraldehyde 3-phosphate <=> Glycerone phosphate (R01015, EC 5.3.1.1). Catalysed by triosephosphate isomerase (TIM): tpiA (CAFEL_05960).
6) D-Glyceraldehyde 3-phosphate <=> 3-Phospho-D-glyceroyl phosphate. D-Glyceraldehyde 3-phosphate + Orthophosphate + NAD+ <=> 3-Phospho-D-glyceroyl phosphate + NADH + H+ (R01061, EC 1.2.1.12). Catalysed by glyceraldehyde 3-phosphate dehydrogenase (phosphorylating): gap1 (CAFEL_03540), gap2 (CAFEL_05970).
7) 3-Phospho-D-glyceroyl phosphate <=> 3-Phospho-D-glycerate. ATP + 3-Phospho-D-glycerate <=> ADP + 3-Phospho-D-glyceroyl phosphate (R01512, EC 2.7.2.3). Catalysed by phosphoglycerate kinase: pgk (CAFEL_05965).
8) 3-Phospho-D-glycerate <=> 2-Phospho-D-glycerate. 2-Phospho-D-glycerate <=> 3-Phospho-D-glycerate (R01518, EC 5.4.2.11). Catalysed by 2,3-bisphosphoglycerate-dependent phosphoglycerate mutase: gpmA (CAFEL_01090).
9) 2-Phospho-D-glycerate <=> Phosphoenolpyruvate. 2-Phospho-D-glycerate <=> Phosphoenolpyruvate + H2O (R00658, EC 4.2.1.11). Catalysed by enolase 1/2/3: eno (CAFEL_08045).
10) Phosphoenolpyruvate => Pyruvate. ATP + Pyruvate <=> ADP + Phosphoenolpyruvate (R00200, EC 2.7.1.40). Catalysed by pyruvate kinase: pyk (CAFEL_07190).

## Gluconeogenesis, oxaloacetate => fructose-6P (module M00003, complete in this genome)
1) Oxaloacetate => Phosphoenolpyruvate. GTP + Oxaloacetate <=> GDP + Phosphoenolpyruvate + CO2 (R00431, EC 4.1.1.32). Catalysed by phosphoenolpyruvate carboxykinase (GTP): pckG (CAFEL_10095). Alternatively: ITP + Oxaloacetate <=> IDP + Phosphoenolpyruvate + CO2 (R00726, EC 4.1.1.32). Catalysed by phosphoenolpyruvate carboxykinase (GTP): pckG.
2) Phosphoenolpyruvate <=> 2-Phospho-D-glycerate. Reaction R00658 (eno), as in step 9 of module M00001.
3) 2-Phospho-D-glycerate <=> 3-Phospho-D-glycerate. Reaction R01518 (gpmA), as in step 8 of module M00001.
4) 3-Phospho-D-glycerate <=> 3-Phospho-D-glyceroyl phosphate. Reaction R01512 (pgk), as in step 7 of module M00001.
5) 3-Phospho-D-glyceroyl phosphate <=> D-Glyceraldehyde 3-phosphate. Reaction R01061 (gap1, gap2), as in step 6 of module M00001.
6) D-Glyceraldehyde 3-phosphate <=> Glycerone phosphate. Reaction R01015 (tpiA), as in step 5 of module M00001.
7) Glycerone phosphate + D-Glyceraldehyde 3-phosphate <=> D-Fructose 1,6-bisphosphate. Reaction R01068 (fba), as in step 4 of module M00001.
8) D-Fructose 1,6-bisphosphate => D-Fructose 6-phosphate. D-Fructose 1,6-bisphosphate + H2O <=> D-Fructose 6-phosphate + Orthophosphate (R00762, EC 3.1.3.11). Catalysed by fructose-1,6-bisphosphatase II: glpX (CAFEL_03875).

## Pyruvate oxidation, pyruvate => acetyl-CoA (module M00307, complete in this genome)
1) Pyruvate + Thiamin diphosphate => 2-(alpha-Hydroxyethyl)thiamine diphosphate. Pyruvate + Thiamin diphosphate <=> 2-(alpha-Hydroxyethyl)thiamine diphosphate + CO2 (R00014, EC 1.2.4.1). Catalysed by pyruvate dehydrogenase E1 component: aceE (CAFEL_07795).
2) 2-(alpha-Hydroxyethyl)thiamine diphosphate + Enzyme N6-(lipoyl)lysine <=> [Dihydrolipoyllysine-residue acetyltransferase] S-acetyldihydrolipoyllysine + Thiamin diphosphate (R03270, EC 1.2.4.1). Catalysed by pyruvate dehydrogenase E1 component: aceE.
3) [Dihydrolipoyllysine-residue acetyltransferase] S-acetyldihydrolipoyllysine <=> Acetyl-CoA + Enzyme N6-(dihydrolipoyl)lysine. Acetyl-CoA + Enzyme N6-(dihydrolipoyl)lysine <=> CoA + [Dihydrolipoyllysine-residue acetyltransferase] S-acetyldihydrolipoyllysine (R02569, EC 2.3.1.12). Catalysed by pyruvate dehydrogenase E2 component (dihydrolipoyllysine-residue acetyltransferase): aceF (CAFEL_07605).
  Alternative to steps 1-3: Pyruvate => Acetyl-CoA. Pyruvate + CoA + NAD+ <=> Acetyl-CoA + CO2 + NADH + H+ (R00209, EC 1.2.1.104). Catalysed by pyruvate dehydrogenase E1 component: aceE; dihydrolipoyl dehydrogenase: lpd (CAFEL_00990); pyruvate dehydrogenase E2 component (dihydrolipoyllysine-residue acetyltransferase): aceF.
4) Enzyme N6-(dihydrolipoyl)lysine <=> Enzyme N6-(lipoyl)lysine. Enzyme N6-(dihydrolipoyl)lysine + NAD+ <=> Enzyme N6-(lipoyl)lysine + NADH + H+ (R07618, EC 1.8.1.4). Catalysed by dihydrolipoyl dehydrogenase: lpd.

## Further reactions
  beta-D-Glucose => beta-D-Glucose 6-phosphate. ATP + beta-D-Glucose <=> ADP + beta-D-Glucose 6-phosphate (R01600, EC 2.7.1.2). Catalysed by glucokinase: glkA.
  beta-D-Glucose => beta-D-Glucose 6-phosphate. Polyphosphate + beta-D-Glucose <=> Polyphosphate + beta-D-Glucose 6-phosphate (R02187, EC 2.7.1.63). Catalysed by polyphosphate glucokinase: ppgK.
  alpha-D-Glucose 6-phosphate <=> beta-D-Glucose 6-phosphate (R02739, EC 5.3.1.9). Catalysed by glucose-6-phosphate isomerase: pgi.
  alpha-D-Glucose 6-phosphate <=> beta-D-Fructose 6-phosphate (R02740, EC 5.3.1.9). Catalysed by glucose-6-phosphate isomerase: pgi.
  D-Fructose 6-phosphate <=> D-Fructose 1,6-bisphosphate. Diphosphate + D-Fructose 6-phosphate <=> Orthophosphate + D-Fructose 1,6-bisphosphate (R00764, EC 2.7.1.90). Catalysed by ATP-dependent phosphofructokinase / diphosphate-dependent phosphofructokinase: pfkA.
  Acetaldehyde <=> Acetate. Acetaldehyde + NADP+ + H2O <=> Acetate + NADPH + H+ (R00711, EC 1.2.1.-). Catalysed by aldehyde dehydrogenase: thcA (CAFEL_09855).
  (S)-Lactate <=> Pyruvate. (S)-Lactate + NAD+ <=> Pyruvate + NADH + H+ (R00703, EC 1.1.1.27). Catalysed by L-lactate dehydrogenase: ldhA (CAFEL_04415).
  Ethanol <=> Acetaldehyde. Ethanol + NAD+ <=> Acetaldehyde + NADH + H+ (R00754, EC 1.1.1.1). Catalysed by alcohol dehydrogenase, propanol-preferring: adh1 (CAFEL_03570), adh2 (CAFEL_09765).
  D-Glucose 1-phosphate <=> alpha-D-Glucose 6-phosphate (R00959, EC 5.4.2.2). Catalysed by phosphoglucomutase: pgm (CAFEL_08955).

## Modules complete in this genome
  Glycolysis, core module involving three-carbon compounds (M00002)
  Gluconeogenesis, oxaloacetate => fructose-6P (M00003)
  Glycolysis (Embden-Meyerhof pathway), glucose => pyruvate (M00001)
  Pyruvate oxidation, pyruvate => acetyl-CoA (M00307)
